Purine metabolism in Gardnerella swidsinskii
Subsystem of 2792979.8 (emmamglass/bacterialvaginosis_interactions), a genome-scale metabolic model of Gardnerella swidsinskii. It holds 63 reactions and 59 genes.
The model file names no subsystems; reactions are grouped by the subsystem or pathway that their identifiers have in BiGG, VMH, KEGG or MetaCyc, so a group may be only a fragment of its pathway.
The model names genes by KEGG entries, such as noy:EXE57_16890. These are probably homologs, not this organism's own genes.

reaction | equation | compartment | EC | gene rule | PMID
APS:ATP adenylyltransferase | APS + ATP → Sulfate + AppppA + H+ | cytosol | 2.7.7.53 | noy:EXE57_16890 | -
P1,P4-Bis(5'-Adenosyl)-Tetraphosphate Adenylohydrolase | H2O + AppppA ⇌ ATP + AMP + H+ | cytosol | 3.6.1.17, 3.6.1.61 | tth:TT_C1859 or pas:Pars_2202 | -
ADP:ATP adenylyltransferase | ATP + ADP → Phosphate + H+ + AppppA | cytosol | 2.7.7.53 | noy:EXE57_16890 | -
Amp Phosphoribohydrolase | H2O + AMP ⇌ alpha-D-Ribose 5-phosphate + Adenine | cytosol | 3.2.2.4 | xpo:XPG1_2741 | -
N-Ribosyladenine Ribohydrolase | Adenosine + H2O ⇌ Adenine + beta-D-Ribofuranose | cytosol | 3.2.2.1, 3.2.2.7 | gva:HMPREF0424_0319 or gva:HMPREF0424_1044 or gva:HMPREF0424_0577 | -
ADENPRIBOSYLTRAN-RXN | PRPP + Adenine → PPi + AMP + H+ | cytosol | 2.4.2.7, 2.4.2.8 | gva:HMPREF0424_1133 or gva:HMPREF0424_0834 or syf:Synpcc7942_2454 | -
Inosinase | Inosine + H2O ⇌ HYXN + beta-D-Ribofuranose | cytosol | 3.2.2.1, 3.2.2.2 | gva:HMPREF0424_0319 or gva:HMPREF0424_1044 or gva:HMPREF0424_0577 | -
Hypoxanthine Phosphoribosyltransferase | PRPP + HYXN → PPi + H+ + IMP | cytosol | 2.4.2.8 | gva:HMPREF0424_1133 | -
ADENYLOSUCCINATE-SYNTHASE-RXN | GTP + L-Aspartate + IMP → GDP + Adenylosuccinate + Phosphate + 2 H+ | cytosol | 6.3.4.4 | gva:HMPREF0424_0115 | -
6-N-(1,2-dicarboxyethyl)AMP AMP-lyase | Adenylosuccinate ⇌ AMP + Fumarate | cytosol | 4.3.2.2 | gva:HMPREF0424_0707 | -
6-N-(1,2-Dicarboxyethyl)Amp Amp-Lyase | SAICAR ⇌ Fumarate + AICAR | cytosol | 4.3.2.2 | gva:HMPREF0424_0707 | -
10-Formyltetrahydrofolate:5'-phosphoribosyl-5-amino-4- | AICAR + 10-Formyltetrahydrofolate ⇌ FAICAR + Tetrahydrofolate | cytosol | 2.1.2.3 | gva:HMPREF0424_0832 | -
Phosphoribosylglycinamide Formyltransferase | 10-Formyltetrahydrofolate + GAR ⇌ H+ + Tetrahydrofolate + N-Formyl-GAR | cytosol | 2.1.2.2 | gva:HMPREF0424_1029 | -
Phosphoribosylformylglycinamidine Synthase | N-Formyl-GAR + H2O + ATP + L-Glutamine → ADP + Phosphate + L-Glutamate + H+ + 5'-Phosphoribosylformylglycinamidine | cytosol | 6.3.5.3 | gva:HMPREF0424_1031 | -
Phosphoribosylformylglycinamidine Cyclo-Ligase | 5'-Phosphoribosylformylglycinamidine + ATP ⇌ AIR + ADP + Phosphate + H+ | cytosol | 6.3.3.1 | bpro:PMF13cell1_05378 or clt:CM240_2724 or gva:HMPREF0424_1033 or ruk:A4V00_16220 | -
5-Amino-1-(5-Phospho-D-Ribosyl)Imidazole:Carbon-Dioxide Ligase (Adp-Forming) | ATP + H2CO3 + AIR → 5-phosphoribosyl-5-carboxyaminoimidazole + ADP + Phosphate + 2 H+ | cytosol | 6.3.4.18 | gva:HMPREF0424_1039 | -
IMP 1,2-hydrolase (decyclizing) | FAICAR → H2O + IMP | cytosol | 2.1.2.3, 3.5.4.10 | gva:HMPREF0424_0832 | -
IMP dehydrogenase | H2O + NAD + IMP ⇌ NADH + H+ + XMP | cytosol | 1.1.1.205 | gva:HMPREF0424_0814 or gva:HMPREF0424_1082 | -
Gmp Synthetase | ATP + NH3 + XMP → PPi + AMP + 3 H+ + GMP | cytosol | 6.3.4.1, 6.3.5.2 | gva:HMPREF0424_0626 | -
Guanylate Kinase | ATP + H+ + GMP ⇌ ADP + GDP | cytosol | 2.7.4.8 | gva:HMPREF0424_0915 | -
5'-AMP nucleotidase | H2O + GMP ⇌ Phosphate + Guanosine | cytosol | 3.1.3.5 | bana:BARAN1_0251 | -
Guanosine ribohydrolase | Guanosine + H2O ⇌ Guanine + beta-D-Ribofuranose | cytosol | 3.2.2.1 | gva:HMPREF0424_0319 or gva:HMPREF0424_1044 or gva:HMPREF0424_0577 | -
Diphosphate 5-Phospho-Alpha-D-Ribosyltransferase | PRPP + Guanine → GMP + PPi + H+ | cytosol | 2.4.2.22, 2.4.2.7, 2.4.2.8 | gva:HMPREF0424_1133 or gva:HMPREF0424_0364 or gva:HMPREF0424_0834 or syf:Synpcc7942_2454 | -
Guanine Deaminase | H2O + H+ + Guanine → NH3 + XAN | cytosol | 3.5.4.3 | rru:Rru_A0650 | -
RXN0-363 | Xanthosine + H2O ⇌ D-Ribose + XAN | cytosol | 3.2.2.1, 3.2.2.8 | gva:HMPREF0424_0319 or gva:HMPREF0424_1044 or gva:HMPREF0424_0577 | -
Xmp:Pyrophosphate Phosphoribosyltransferase | PRPP + XAN → XMP + PPi + H+ | cytosol | 2.4.2.22, 2.4.2.8 | gva:HMPREF0424_1133 or gva:HMPREF0424_0364 | -
GMP synthase | H2O + ATP + L-Glutamine + XMP → PPi + AMP + L-Glutamate + 3 H+ + GMP | cytosol | 6.3.5.2 | gva:HMPREF0424_0626 | -
Xanthosine 5'-Phosphate Phosphohydrolase | H2O + XMP → Phosphate + Xanthosine | cytosol | 3.1.3.5 | bana:BARAN1_0251 | -
5'-AMP nucleotidase | H2O + IMP ⇌ Phosphate + Inosine | cytosol | 3.1.3.5, 3.1.3.99 | bana:BARAN1_0251 | -
3.6.4.9-RXN | H2O + ATP → ADP + Phosphate + H+ | cytosol | 3.6.1.15, 3.6.1.3, 3.6.1.5 | cmq:B840_02390 or mbur:EQU24_09900 or opr:Ocepr_0567 or cki:Calkr_2296 | -
Adenylate Cyclase, Nucleus | ATP → cAMP + PPi + H+ | cytosol | 4.6.1.1 | ter:Tery_3412 or aba:Acid345_2395 or arp:NIES39_A07050 or lfs:HFV01_24045 | -
Guanylate Cyclase, Nucleus | GTP → cGMP + PPi + H+ | cytosol | 4.6.1.1, 4.6.1.2 | ter:Tery_3412 or aba:Acid345_2395 or arp:NIES39_A07050 or lfs:HFV01_24045 | -
Sulfate Adenylyltransferase | PPi + APS → ATP + Sulfate | cytosol | 2.7.7.4 | rpe:RPE_1761 or abq:ABAZ39_06030 or azt:TSH58p_03810 or pmob:HG718_01310 or pcay:FRD00_13355 | -
Adenylylsulfate Kinase | ATP + APS ⇌ 3-phosphoadenylylsulfate + ADP + H+ | cytosol | 2.7.1.25 | rpe:RPE_1761 or abq:ABAZ39_06030 or azt:TSH58p_03810 or pmob:HG718_01310 or pcay:FRD00_13355 | -
P1,P4-Bis(5'-nucleosyl)-tetraphosphate nucleotidohydrolase | XppppX + H2O → XTP + H+ + XMP | cytosol | 3.6.1.17 | tth:TT_C1859 or pas:Pars_2202 | -
XTP pyrophosphohydrolase | XTP + H2O → PPi + 2 H+ + XMP | cytosol | 3.6.1.-, 3.6.1.19, 3.6.1.66 | cst:CLOST_0588 or gva:HMPREF0424_0340 | -
Bis(5'-Nucleosyl)-Tetraphosphatase (Asymmetrical) | GppppG + H2O → GTP + H+ + GMP | cytosol | 3.6.1.17 | tth:TT_C1859 or pas:Pars_2202 | -
2'-Deoxyguanosine 5'-diphosphate:oxidized-thioredoxin | GDP + trdrd ⇌ dGDP + H2O + trdox | cytosol | 1.17.4.1 | gva:HMPREF0424_0177 or jpo:G7058_09485 or gva:HMPREF0424_0176 or kcr:Kcr_0134 | -
Dgmp Phosphotransferase | ATP + H+ + dGMP ⇌ ADP + dGDP | cytosol | 2.7.4.12, 2.7.4.8 | gva:HMPREF0424_0915 | -
dATP:pyruvate O2-phosphotransferase | Phosphoenolpyruvate + H+ + dGDP ⇌ Pyruvate + dGTP | cytosol | 2.7.1.40 | gva:HMPREF0424_0607 | -
GTP:pyruvate 2-O-phosphotransferase | GDP + Phosphoenolpyruvate + H+ ⇌ Pyruvate + GTP | cytosol | 2.7.1.40 | gva:HMPREF0424_0607 | -
dATP:pyruvate 2-O-phosphotransferase | Phosphoenolpyruvate + H+ + dADP ⇌ dATP + Pyruvate | cytosol | 2.7.1.40 | gva:HMPREF0424_0607 | -
2'-Deoxyguanosine 5'-triphosphate diphosphohydrolase | dGTP + H2O → dGMP + PPi + 2 H+ | cytosol | 3.6.1.-, 3.6.1.19 | cst:CLOST_0588 or gva:HMPREF0424_0340 | -
2'-Deoxyguanosine 5'-monophosphate phosphohydrolase | H2O + dGMP → Phosphate + Deoxyguanosine | cytosol | 3.1.3.5 | bana:BARAN1_0251 | -
dGTP triphosphohydrolase | H2O + dGTP ⇌ Deoxyguanosine + Triphosphate + H+ | cytosol | 3.1.5.1 | gva:HMPREF0424_1051 | -
2'-Deoxyadenosine 5'-diphosphate:oxidized-thioredoxin | ADP + trdrd ⇌ dADP + H2O + trdox | cytosol | 1.17.4.1 | gva:HMPREF0424_0177 or jpo:G7058_09485 or gva:HMPREF0424_0176 or kcr:Kcr_0134 | -
Atp:Damp Phosphotransferase | ATP + H+ + dAMP ⇌ ADP + dADP | cytosol | 2.7.4.11, 2.7.4.3 | gva:HMPREF0424_0272 | -
5-carboxyamino-1-(5-phospho-D-ribosyl)imidazole carboxymutase | 5'-Phosphoribosyl-4-carboxy-5-aminoimidazole → 5-phosphoribosyl-5-carboxyaminoimidazole + H+ | cytosol | 5.4.99.18 | gva:HMPREF0424_1038 | -
2'-Deoxyinosine-5'-triphosphate pyrophosphohydrolase | dITP + H2O → dIMP + PPi + 2 H+ | cytosol | 3.6.1.-, 3.6.1.19 | cst:CLOST_0588 or gva:HMPREF0424_0340 | -
GTP diphosphohydrolase (diphosphate-forming) | H2O + GTP → PPi + 2 H+ + GMP | cytosol | 3.6.1.19, 3.6.1.8 | cst:CLOST_0588 or gva:HMPREF0424_0340 | -
Inosine 5'-triphosphate pyrophosphohydrolase | ITP + H2O → PPi + 2 H+ + IMP | cytosol | 3.6.1.-, 3.6.1.19, 3.6.1.8 | cst:CLOST_0588 or gva:HMPREF0424_0340 | -
Allantoinase | (S)-(+)-allantoin + H2O → Allantoate + H+ | cytosol | 3.5.2.5 | gva:HMPREF0424_0775 | -
Allantoate deiminase | H2O + 2 H+ + Allantoate ⇌ Ureidoglycine + CO2 + NH3 | cytosol | 3.5.3.9 | gva:HMPREF0424_0773 | -
Gtp Diphosphokinase | ATP + GTP ⇌ Guanosine 5'-triphosphate,3'-diphosphate + AMP + 2 H+ | cytosol | 2.7.6.5 | gva:HMPREF0424_0704 or gvh:HMPREF9231_0300 or gva:HMPREF0424_1091 | -
Guanosine-5'-Triphosphate,3'-Diphosphate Pyrophosphatase | H2O + Guanosine 5'-triphosphate,3'-diphosphate → Phosphate + H+ + Guanosine 3',5'-bis(diphosphate) | cytosol | 3.6.1.11, 3.6.1.40 | gva:HMPREF0424_0667 | -
Guanosine-3',5'-bis(diphosphate) 3'-pyrophosphohydrolase | Guanosine 3',5'-bis(diphosphate) + H2O → PPi + GDP | cytosol | 3.1.7.2 | gva:HMPREF0424_0704 | -
Phosphoribosylaminoimidazole-Succinocarboxamide Synthetase | ATP + L-Aspartate + 5'-Phosphoribosyl-4-carboxy-5-aminoimidazole → SAICAR + ADP + Phosphate + 2 H+ | cytosol | 6.3.2.6 | gva:HMPREF0424_1030 | -
Glutamine Ribosylpyrophosphate 5-Phosphate Amidotransferase | H2O + L-Glutamine + PRPP → PPi + L-Glutamate + H+ + 5-Phosphoribosylamine | cytosol | 2.4.2.14 | gva:HMPREF0424_1032 | -
Phosphoribosylglycinamide Synthetase | 5-Phosphoribosylamine + ATP + Glycine → GAR + ADP + Phosphate + H+ | cytosol | 6.3.4.13 | gva:HMPREF0424_1034 | -
1-(5'-Phosphoribosyl)-5-Amino-4-Imidazolecarboxamide:Pyrophosphate Phosphoribosyltransferase | 5-Amino-4-imidazolecarboxyamide + PRPP → AICAR + PPi + H+ | cytosol | 2.4.2.7 | gva:HMPREF0424_0834 or syf:Synpcc7942_2454 | -
5'-Nucleotidase | H2O + AMP → Phosphate + Adenosine | cytosol | 3.1.3.5 | bana:BARAN1_0251 | -
2'-Deoxyadenosine 5'-monophosphate phosphohydrolase | dAMP + H2O → Deoxyadenosine + Phosphate | cytosol | 3.1.3.5 | bana:BARAN1_0251 | -
Adenylokinase | ATP + AMP + H+ ⇌ 2 ADP | cytosol | 2.7.4.3 | gva:HMPREF0424_0272 | -

Genes: gva:HMPREF0424_0319, gva:HMPREF0424_1044, gva:HMPREF0424_0577, noy:EXE57_16890, gva:HMPREF0424_0115, xpo:XPG1_2741, cmq:B840_02390, mbur:EQU24_09900, opr:Ocepr_0567, cki:Calkr_2296, ter:Tery_3412, aba:Acid345_2395, arp:NIES39_A07050, lfs:HFV01_24045, gva:HMPREF0424_1133, gva:HMPREF0424_0834, syf:Synpcc7942_2454, gva:HMPREF0424_0364, rpe:RPE_1761, abq:ABAZ39_06030, azt:TSH58p_03810, pmob:HG718_01310, pcay:FRD00_13355, tth:TT_C1859, pas:Pars_2202, gva:HMPREF0424_0177, jpo:G7058_09485, gva:HMPREF0424_0176, kcr:Kcr_0134, gva:HMPREF0424_1038, cst:CLOST_0588, gva:HMPREF0424_0340, gva:HMPREF0424_0775, gva:HMPREF0424_0704, gvh:HMPREF9231_0300, gva:HMPREF0424_1091, gva:HMPREF0424_0814, gva:HMPREF0424_1082, gva:HMPREF0424_0915, gva:HMPREF0424_1051, bpro:PMF13cell1_05378, clt:CM240_2724, gva:HMPREF0424_1033, ruk:A4V00_16220, gva:HMPREF0424_0773, gva:HMPREF0424_1031, gva:HMPREF0424_1030, gva:HMPREF0424_0667, gva:HMPREF0424_0832, gva:HMPREF0424_1034, gva:HMPREF0424_1039, gva:HMPREF0424_1032, gva:HMPREF0424_0626, gva:HMPREF0424_0707, gva:HMPREF0424_0607, rru:Rru_A0650, bana:BARAN1_0251, gva:HMPREF0424_1029, gva:HMPREF0424_0272